MapMan bin: Protein biosynthesis > ribosome biogenesis > large ribosomal subunit (LSU) > LSU processome > 60S ribosomal subunit cytoplasmic maturation
Species: Trifolium pratense
Database: MapMan bin assignment (PLAZA 5.0)
Identifier: 17.1.2.2.3
Parent bin: Protein biosynthesis > ribosome biogenesis > large ribosomal subunit (LSU) > LSU processome
Child terms with annotated genes: Protein biosynthesis > ribosome biogenesis > large ribosomal subunit (LSU) > LSU processome > 60S ribosomal subunit cytoplasmic maturation > ribosome assembly GTPase (LSG1) (1); Protein biosynthesis > ribosome biogenesis > large ribosomal subunit (LSU) > LSU processome > 60S ribosomal subunit cytoplasmic maturation > maturation factor (REIL) (1); Protein biosynthesis > ribosome biogenesis > large ribosomal subunit (LSU) > LSU processome > 60S ribosomal subunit cytoplasmic maturation > maturation factor (NSA2) (3); Protein biosynthesis > ribosome biogenesis > large ribosomal subunit (LSU) > LSU processome > 60S ribosomal subunit cytoplasmic maturation > elongation-factor-like regulatory GTPase (Efl1) (1); Protein biosynthesis > ribosome biogenesis > large ribosomal subunit (LSU) > LSU processome > 60S ribosomal subunit cytoplasmic maturation > maturation factor (Sdo1) (1); Protein biosynthesis > ribosome biogenesis > large ribosomal subunit (LSU) > LSU processome > 60S ribosomal subunit cytoplasmic maturation > maturation factor (OLI2) (1); Protein biosynthesis > ribosome biogenesis > large ribosomal subunit (LSU) > LSU processome > 60S ribosomal subunit cytoplasmic maturation > maturation factor (GDP1) (1); Protein biosynthesis > ribosome biogenesis > large ribosomal subunit (LSU) > LSU processome > 60S ribosomal subunit cytoplasmic maturation > ribosome assembly factor (eIF6) (4)

Protein biosynthesis > ribosome biogenesis > large ribosomal subunit (LSU) > LSU processome > 60S ribosomal subunit cytoplasmic maturation > ribosome assembly GTPase (LSG1) (1):
- TPR.G4623

Protein biosynthesis > ribosome biogenesis > large ribosomal subunit (LSU) > LSU processome > 60S ribosomal subunit cytoplasmic maturation > maturation factor (REIL) (1):
TPR.G12018

Protein biosynthesis > ribosome biogenesis > large ribosomal subunit (LSU) > LSU processome > 60S ribosomal subunit cytoplasmic maturation > maturation factor (NSA2) (3):
TPR.G6300, TPR.G5876, TPR.G2813

Protein biosynthesis > ribosome biogenesis > large ribosomal subunit (LSU) > LSU processome > 60S ribosomal subunit cytoplasmic maturation > elongation-factor-like regulatory GTPase (Efl1) (1):
TPR.G14630

Protein biosynthesis > ribosome biogenesis > large ribosomal subunit (LSU) > LSU processome > 60S ribosomal subunit cytoplasmic maturation > maturation factor (Sdo1) (1):
TPR.G31447

Protein biosynthesis > ribosome biogenesis > large ribosomal subunit (LSU) > LSU processome > 60S ribosomal subunit cytoplasmic maturation > maturation factor (OLI2) (1):
TPR.G17957

Protein biosynthesis > ribosome biogenesis > large ribosomal subunit (LSU) > LSU processome > 60S ribosomal subunit cytoplasmic maturation > maturation factor (GDP1) (1):
- TPR.G12953

Protein biosynthesis > ribosome biogenesis > large ribosomal subunit (LSU) > LSU processome > 60S ribosomal subunit cytoplasmic maturation > ribosome assembly factor (eIF6) (4):
TPR.G12005, TPR.G16617, TPR.G16643, TPR.G21988
